One subsystem of EMBL GEMs Saccharothrix syringae NRRL B 16468, a genome-scale metabolic model of Saccharothrix syringae NRRL B 16468: 5 reactions and 4 genes.
The model file names no subsystems; reactions are grouped by the subsystem or pathway that their identifiers have in BiGG, VMH, KEGG or MetaCyc, so a group may be only a fragment of its pathway.

1. Glucan hydrolysis by beta-1,4- and beta-1,3 glucosidase
   3 H2O + Beta-1,3/1,4-glucan (Barley, n=4, Glc beta1->3,4 Glc) => 4 D-Glucose  (cytosol)
   Genes: WP_033427197.1 or WP_033428065.1 or WP_033434879.1

2. Glucan hydrolysis by beta-1,4- and beta-1,3 glucosidase
   5 H2O + Beta-1,3/1,4-glucan (Barley, n=6, Glc beta1->3,4 Glc) => 6 D-Glucose  (cytosol)
   Genes: WP_033427197.1 or WP_033428065.1 or WP_033434879.1

3. Glucan hydrolysis by beta-1,4- and beta-1,3 glucosidase
   249 H2O + Beta-1,3/1,4-glucan (Barley, n=1500, Glc beta1->3,4 Glc) => 250 Beta-1,3/1,4-glucan (Barley, n=6, Glc beta1->3,4 Glc)  (extracellular space)
   Genes: WP_033427141.1

4. Glucan hydrolysis by beta-1,4- and beta-1,3 glucosidase
   309 H2O + Beta-1,3/1,4-glucan (Barley, n=1500, Glc beta1->3,4 Glc) => 180 Beta-1,3/1,4-glucan (Barley, n=4, Glc beta1->3,4 Glc) + 130 Beta-1,3/1,4-glucan (Barley, n=6, Glc beta1->3,4 Glc)  (extracellular space)
   Genes: WP_033427141.1

5. Glucan hydrolysis by beta-1,4- and beta-1,3 glucosidase
   374 H2O + Beta-1,3/1,4-glucan (Barley, n=1500, Glc beta1->3,4 Glc) => 375 Beta-1,3/1,4-glucan (Barley, n=4, Glc beta1->3,4 Glc)  (extracellular space)
   Genes: WP_033427141.1

Genes: WP_033427197.1, WP_033428065.1, WP_033434879.1, WP_033427141.1

Subsystem: Glucan Metabolism